Bacterial chemotaxis - Oscillibacter valericigenes
KEGG pathway ova02030
Organism: Oscillibacter valericigenes (Prokaryotes > Bacteria > Clostridia > Oscillibacter)
The steps and any description are KEGG's general ones. This genome's genes are matched to them by orthology.
Class: Cellular Processes > Cell motility

Chemotaxis is the process by which cells sense chemical gradients in their environment and then move towards more favorable conditions. In chemotaxis, events at the receptors control autophosphorylation of the CheA histidine kinase, and the phosphohistidine is the substrate for the response regulator CheY, which catalyzes the transfer of the phosphoryl group to a conserved aspartate. The resulting CheY-P can interact with the switch mechanism in the motor. This interaction causes a change in behavior, such as in direction or speed of rotation of flagella.

Interactions and regulation (reference wiring, genes placed by orthology):
  Key: -> activation, -| inhibition, => induced expression, =| repressed expression, --- binding, -+- dissociation, ..> indirect effect, -/- lost interaction, ... state change.
  cheA -> cheY; cheB; cheV (phosphorylation)
  cheB -> OBV_04040 [mcp] group (OBV_04040 [mcp], OBV_05820 [mcp], OBV_07370 [mcp], OBV_12120 [mcp], OBV_16000 [mcp], OBV_16900 [mcp], OBV_17450 [mcp], OBV_27590 [mcp], OBV_29690 [mcp], OBV_37670 [mcp], OBV_39210 [mcp]) (demethylation, inhibition)
  OBV_04040 [mcp] group -> the complex of cheW + cheA
  cheY ..> the complex of fliY + OBV_39560 [fliM] + fliG
  cheY -+- cheC
  cheC --- cheD
  cheD -> OBV_04040 [mcp] group
  the complex of fliY + OBV_39560 [fliM] + fliG ..> the complex of motA + motB
  cheR -> OBV_04040 [mcp] group (methylation, inhibition)
  cheX -| cheY (dephosphorylation)
  fliY -| cheY (dephosphorylation)
  D-Ribose -> rbsB/OBV_26910 [rbsB]

Genes:
  OBV_04040: putative methyl-accepting chemotaxis protein [K03406]
  OBV_05820: methyl-accepting chemotaxis protein [K03406]
  OBV_07370: methyl-accepting chemotaxis protein [K03406]
  OBV_12120: methyl-accepting chemotaxis protein [K03406]
  OBV_16000: methyl-accepting chemotaxis protein [K03406]
  OBV_16900: methyl-accepting chemotaxis protein [K03406]
  OBV_17450: methyl-accepting chemotaxis protein [K03406]
  OBV_27590: methyl-accepting chemotaxis protein [K03406]
  OBV_29690: methyl-accepting chemotaxis protein [K03406]
  OBV_37670: methyl-accepting chemotaxis protein [K03406]
  OBV_39210: methyl-accepting chemotaxis protein [K03406]
  rbsB (OBV_11240): ribose ABC transporter ribose-binding protein [K10439]
  OBV_26910: sugar ABC transporter sugar-binding protein [K10439]
  cheA (OBV_39830): chemotaxis protein CheA [K03407; EC 2.7.13.3]
  cheW (OBV_39220): chemotaxis protein CheW [K03408]
  cheW (OBV_39820): chemotaxis protein CheW [K03408]
  cheY (OBV_39540): chemotaxis protein CheY [K03413]
  cheY (OBV_43540): chemotaxis protein CheY [K03413]
  cheC (OBV_39440): chemotaxis protein CheC [K03410]
  cheX (OBV_06020): chemotaxis protein CheX [K03409]
  cheB (OBV_39800): chemotaxis response regulator protein-glutamate methylesterase [K03412; EC 3.1.1.61, 3.5.1.44]
  cheV (OBV_39420): chemotaxis protein CheV [K03415]
  cheD (OBV_39430): chemoreceptor glutamine deamidase CheD [K03411; EC 3.5.1.44]
  cheR (OBV_39810): chemotaxis protein methyltransferase CheR [K00575; EC 2.1.1.80]
  fliG (OBV_39670): flagellar motor switch protein FliG [K02410]
  OBV_39560: flagellar motor switch protein FliM [K02416]
  fliY (OBV_39550): flagellar motor switch phosphatase FliY [K02417]
  motA (OBV_39580): flagellar motor protein MotA [K02556]
  motB (OBV_39570): flagellar motor protein MotB [K02557]

Compounds on the reference map, across all species:
L-Aspartate; Dipeptide; D-Ribose; D-Galactose; Maltose; Serine
